Organism: Oceanobacillus iheyensis HTE831. Proteins placed by automatic annotation (unreviewed entries).

Sub-pathway: chorismate from D-erythrose 4-phosphate and phosphoenolpyruvate
Step 3 of 7: 3-dehydroquinate dehydratase (EC 4.2.1.10). Genes: aroC (Q8ELI5), aroD (OB0430, Q8ET34)
  3-dehydroquinate = 3-dehydroshikimate + H2O [RHEA:21096]

Pathway: chorismate biosynthesis (metabolic intermediate biosynthesis) in Oceanobacillus iheyensis HTE831.
